Organism: Mycetocola reblochoni REB411. Proteins placed by automatic annotation (unreviewed entries).

Sub-pathway: heme O from protoheme
Step 1 of 1: heme o synthase (EC 2.5.1.141). Genes: ctaB (FM119_05445, A0A1R4J5G0)
  heme b + (2E,6E)-farnesyl diphosphate + H2O = Fe(II)-heme o + diphosphate [RHEA:28070]

Pathway: heme O biosynthesis (porphyrin-containing compound metabolism) in Mycetocola reblochoni REB411.
